Organism: Seonamhaeicola S2-3, genome GCF_001971785.1 (Bacteroidota); 2 of 18 orthologous groups of one pathway present.

- VirB4, Type IV secretion system ATPase VirB4 (COG3451): BWZ22_RS04090 (WP_076698181.1, 801 aa)
- VirD4, Type IV secretion/DNA transfer system ATPase VirD4/TraG/TraD (COG3505): BWZ22_RS03975 (WP_232225223.1, 539 aa), BWZ22_RS04145 (WP_076698196.1, 524 aa)
Not found in this genome: VirB1 (COG6031), VirB2 (COG3838), VirB3 (COG3702), VirB5 (COG6032), VirB6 (COG3704), VirB7 (COG6033), VirB8 (COG3736), VirB9 (COG3504), VirB10 (COG2948), VirB11 (COG0630), VirD2 (COG3843), VirJ (COG3946), TraF (COG4959), TrbD (COG5268), TrbF (COG3701), TrbL (COG3846)

Pathway or system: Type IV secretion system.
